Organism: Termitidicoccus mucosus. Proteins placed by automatic annotation (unreviewed entries).

Sub-pathway: prephenate from chorismate
Step 1 of 1: chorismate mutase (EC 5.4.99.5); prephenate dehydratase (EC 4.2.1.51). Genes: AW736_20945 (A0A178IFD7)
  chorismate = prephenate [RHEA:13897]
  prephenate + H(+) = 3-phenylpyruvate + CO2 + H2O [RHEA:21648]

Pathway: prephenate biosynthesis (metabolic intermediate biosynthesis) in Termitidicoccus mucosus.
